A KEGG organism pathway
Organism: Dehalococcoides sp. UCH007 (Prokaryotes > Bacteria > Chloroflexota > Dehalococcoides)
Genes are placed on KEGG's reference pathway by orthology. The organism may not use every step.

Reactions:
Malonyl-CoA + Acyl-carrier protein => Malonyl-[acyl-carrier protein]. Malonyl-CoA + Acyl-carrier protein <=> CoA + Malonyl-[acyl-carrier protein] (R01626, EC 2.3.1.39). Catalysed by [acyl-carrier-protein] S-malonyltransferase: fabD (UCH007_10420).
Apo-[acyl-carrier protein] => Acyl-carrier protein. CoA + Apo-[acyl-carrier protein] <=> Adenosine 3',5'-bisphosphate + Acyl-carrier protein (R01625, EC 2.7.8.7). Catalysed by holo-[acyl-carrier protein] synthase: acpS (UCH007_03770).

Other genes on the map:
acpP (UCH007_10450): acyl carrier protein [K02078]

The pathway described above: Mycolic acid biosynthesis - Dehalococcoides sp. UCH007
KEGG pathway duc00074
Class: Metabolism > Lipid metabolism

Mycolic acids are alpha-alkyl, beta-hydroxy long-chain fatty acids, which are essential components of the cell walls of mycobacteria and related bacteria such as Nocardia and Rhodococcus. The structures of mycolic acids are composed of a meromycolic chain and an alpha-branch. Functional groups and carbon chain lengths vary depending on the genus, species and strain levels of bacteria. Corynebacteria also synthesize mycolic acids, called corynomycolic acids, which are shorter and less modified than mycobacterial mycolic acids. In mycobacteria, the biosynthetic pathway starts with de novo synthesis and elongation of fatty acids by FAS I and FAS II, respectively. FAS II products undergo further elongation, desaturation and modification to produce meromycolic acids, while carboxylation of very-long-chain acyl-CoA further elongated by FAS I yields carboxyacyl-CoA (alpha-branch). Mycolic beta-ketoester formed by condensation of the activated meromycolic chain and the carboxylated acyl chain, upon reduction, leads to the mature mycolate, TMM (trehalose monomycolate). Mycolyltransferase (Ag85) then catalyzes the transfer of a mycolate from TMM to the cell wall arabinogalactan and to other TMMs to form mAGP and TDM (trehalose dimycolate), respectively.
